chorismate biosynthesis from 3-dehydroquinate in Pylaiella littoralis
Subsystem of phaeogem Pylaiella littoralis, a genome-scale metabolic model of Pylaiella littoralis. It holds 5 reactions and 8 genes.

1. 3-Dehydroquinate hydro-lyase
   3-dehydroquinate ⇌ H2O + 3-dehydroshikimate  (cytosol)
   Genes: (P_littoralis_Contig86_38_1) or (P_littoralis_Contig191_64_1) or (P_littoralis_Contig1070_1_1) or (P_littoralis_Contig191_64_1 and P_littoralis_Contig280_42_1)

2. Shikimate:NADP+ 5-oxidoreductase
   H+ + 3-dehydroshikimate + NADPH → shikimate + NADP+  (cytosol)
   Genes: P_littoralis_Contig86_38_1

3. ATP:shikimate 3-phosphotransferase
   shikimate + ATP → H+ + shikimate 3-phosphate + ADP  (cytosol)
   Genes: (P_littoralis_Contig240_44_1) or (P_littoralis_Contig86_38_1)

4. Phosphoenolpyruvate:3-phosphoshikimate
   shikimate 3-phosphate + phosphoenolpyruvate ⇌ phosphate + 5-enolpyruvoyl-shikimate 3-phosphate  (cytosol)
   Genes: (P_littoralis_Contig623_32_1) or (P_littoralis_Contig86_38_1)

5. 5-O-(1-Carboxyvinyl)-3-phosphoshikimate phosphate-lyase
   5-enolpyruvoyl-shikimate 3-phosphate → chorismate + phosphate  (cytosol)
   Genes: (P_littoralis_Contig180_56_2) or (P_littoralis_Contig598_20_1)